One subsystem of AGORA2 Campylobacter coli YH501, a genome-scale metabolic model of Campylobacter coli YH501, version 2.01: 11 reactions and 10 genes.

reaction | equation | compartment | EC | gene rule | PMID
ATP phosphoribosyltransferase | ATP + 5-Phospho-alpha-D-ribose 1-diphosphate -> Diphosphate + 1-(5-Phosphoribosyl)-ATP | cytosol | 2.4.2.17 | Campylobacter_coli_YH501__.RAST.CDS.172 | -
phosphoribosyl-ATP pyrophosphatase | Water + 1-(5-Phosphoribosyl)-ATP -> proton + Diphosphate + 1-(5-Phosphoribosyl)-AMP | cytosol | 3.6.1.31 | Campylobacter_coli_YH501__.RAST.CDS.166 and Campylobacter_coli_YH501__.RAST.CDS.166 | -
phosphoribosyl-AMP cyclohydrolase | Water + 1-(5-Phosphoribosyl)-AMP -> 1-(5-Phosphoribosyl)-5-[(5-phosphoribosylamino)methylideneamino]imidazole-4-carboxamide | cytosol | 3.5.4.19 | Campylobacter_coli_YH501__.RAST.CDS.166 and Campylobacter_coli_YH501__.RAST.CDS.166 | -
1-(5-phosphoribosyl)-5-[(5-phosphoribosylamino)methylideneamino)imidazole-4-carboxamide isomerase | 1-(5-Phosphoribosyl)-5-[(5-phosphoribosylamino)methylideneamino]imidazole-4-carboxamide <-> 5-[(5-phospho-1-deoxyribulos-1-ylamino)methylideneamino]-1-(5-phosphoribosyl)imidazole-4-carboxamide | cytosol | 5.3.1.16 | Campylobacter_coli_YH501__.RAST.CDS.168 | -
Imidazole-glycerol-3-phosphate synthase | L-glutamine + 5-[(5-phospho-1-deoxyribulos-1-ylamino)methylideneamino]-1-(5-phosphoribosyl)imidazole-4-carboxamide -> 5-Amino-1-(5-Phospho-D-ribosyl)imidazole-4-carboxamide + D-erythro-1-(Imidazol-4-yl)glycerol 3-phosphate + L-glutamate + proton | cytosol | 2.4.2.- | Campylobacter_coli_YH501__.RAST.CDS.169 and Campylobacter_coli_YH501__.RAST.CDS.167 | -
imidazoleglycerol-phosphate dehydratase | D-erythro-1-(Imidazol-4-yl)glycerol 3-phosphate -> Water + 3-(Imidazol-4-yl)-2-oxopropyl phosphate | cytosol | 4.2.1.19 | Campylobacter_coli_YH501__.RAST.CDS.170 | -
Histidinol-phosphate aminotransferase (EC 2.6.1.9) | 2-Oxoglutarate + L-Histidinol phosphate <-> L-glutamate + 3-(Imidazol-4-yl)-2-oxopropyl phosphate | cytosol | 2.6.1.9 | Campylobacter_coli_YH501__.RAST.CDS.1443 and Campylobacter_coli_YH501__.RAST.CDS.1443 | -
histidinol-phosphatase | Water + L-Histidinol phosphate -> L-Histidinol + hydrogenphosphate | cytosol | 3.1.3.15 | Campylobacter_coli_YH501__.RAST.CDS.170 | -
L-histidinol:NAD+ oxidoreductase | L-Histidinol + Nicotinamide adenine dinucleotide <-> proton + L-Histidinal + Nicotinamide adenine dinucleotide - reduced | cytosol | - | Campylobacter_coli_YH501__.RAST.CDS.171 | -
L-histidinal:NAD+ oxidoreductase | Water + L-Histidinal + Nicotinamide adenine dinucleotide -> 2 proton + L-histidine + Nicotinamide adenine dinucleotide - reduced | cytosol | - | Campylobacter_coli_YH501__.RAST.CDS.171 | -
iad[c] amidohydrolase | Water + Indole-3-acetamide -> indole-3-acetate + Ammonium | cytosol | 3.5.1.4 | Campylobacter_coli_YH501__.RAST.CDS.588 or Campylobacter_coli_YH501__.RAST.CDS.917 | -

Genes: Campylobacter_coli_YH501__.RAST.CDS.172, Campylobacter_coli_YH501__.RAST.CDS.171, Campylobacter_coli_YH501__.RAST.CDS.170, Campylobacter_coli_YH501__.RAST.CDS.1443, Campylobacter_coli_YH501__.RAST.CDS.169, Campylobacter_coli_YH501__.RAST.CDS.167, Campylobacter_coli_YH501__.RAST.CDS.588, Campylobacter_coli_YH501__.RAST.CDS.917, Campylobacter_coli_YH501__.RAST.CDS.166, Campylobacter_coli_YH501__.RAST.CDS.168

Subsystem: Histidine metabolism